Organism: Strix occidentalis caurina. Proteins placed by automatic annotation (unreviewed entries).

Sub-pathway: L-asparagine from L-aspartate (L-Gln route)
Step 1 of 1: asparagine synthase (glutamine-hydrolyzing) (EC 6.3.5.4). Genes: ENSSOCG00000012106.1 (A0A8D0FJS9)
  L-aspartate + L-glutamine + ATP + H2O = L-asparagine + L-glutamate + AMP + diphosphate + H(+) [RHEA:12228]

Pathway: L-asparagine biosynthesis (amino-acid biosynthesis) in Strix occidentalis caurina.
